Pathway: Mycolic acid biosynthesis - Streptomyces ficellus
KEGG pathway sfic00074
Organism: Streptomyces ficellus (Prokaryotes > Bacteria > Actinomycetota > Streptomyces)
Derived from the reference map by orthology, which does not show that the pathway is active here.
Class: Metabolism > Lipid metabolism

Reactions
Acetyl-CoA => Malonyl-CoA. ATP + Acetyl-CoA + HCO3- <=> ADP + Orthophosphate + Malonyl-CoA (R00742, EC 6.4.1.2). Catalysed by acetyl-CoA/propionyl-CoA/long-chain acyl-CoA carboxylase, biotin carboxylase, biotin carboxyl carrier protein: EIZ62_11945, EIZ62_19165.
Malonyl-CoA + Acyl-carrier protein => Malonyl-[acyl-carrier protein]. Malonyl-CoA + Acyl-carrier protein <=> CoA + Malonyl-[acyl-carrier protein] (R01626, EC 2.3.1.39). Catalysed by [acyl-carrier-protein] S-malonyltransferase: EIZ62_03890, EIZ62_23030.
Long-chain trans-2-enoyl-[acyl-carrier protein] => Long-chain acyl-[acyl-carrier protein]. Long-chain acyl-[acyl-carrier protein] + NAD+ <=> Long-chain trans-2-enoyl-[acyl-carrier protein] + NADH + H+ (R13261, EC 1.3.1.118). Catalysed by meromycolic acid enoyl-[acyl-carrier protein] reductase: fabI (EIZ62_26025).
Very-long-chain trans-2-enoyl-[acyl-carrier protein] => Very-long-chain acyl-[acyl-carrier protein]. Very-long-chain acyl-[acyl-carrier protein] + NAD+ <=> Very-long-chain trans-2-enoyl-[acyl-carrier protein] + NADH + H+ (R13265, EC 1.3.1.118). Catalysed by meromycolic acid enoyl-[acyl-carrier protein] reductase: fabI.
Ultra-long-chain mono-unsaturated trans-2-enoyl-[acyl-carrier protein] => Ultra-long-chain mono-unsaturated acyl-[acyl-carrier protein]. Ultra-long-chain mono-unsaturated acyl-[acyl-carrier protein] + NAD+ <=> Ultra-long-chain mono-unsaturated trans-2-enoyl-[acyl-carrier protein] + NADH + H+ (R13269, EC 1.3.1.118). Catalysed by meromycolic acid enoyl-[acyl-carrier protein] reductase: fabI.
Ultra-long-chain di-unsaturated trans-2-enoyl-[acyl-carrier protein] => Ultra-long-chain di-unsaturated acyl-[acyl-carrier protein]. Ultra-long-chain di-unsaturated acyl-[acyl-carrier protein] + NAD+ <=> Ultra-long-chain di-unsaturated trans-2-enoyl-[acyl-carrier protein] + NADH + H+ (R13273, EC 1.3.1.118). Catalysed by meromycolic acid enoyl-[acyl-carrier protein] reductase: fabI.
Very-long-chain acyl-CoA => Very-long-chain alpha-carboxyacyl-CoA. ATP + Very-long-chain acyl-CoA + HCO3- <=> ADP + Orthophosphate + Very-long-chain alpha-carboxyacyl-CoA (R13256, EC 6.4.1.-). Catalysed by acetyl-CoA/propionyl-CoA/long-chain acyl-CoA carboxylase, biotin carboxylase, biotin carboxyl carrier protein: EIZ62_11945, EIZ62_19165; propionyl-CoA/long-chain acyl-CoA carboxylase carboxyl transferase subunit: EIZ62_11905; acyl-CoA carboxylase epsilon subunit: EIZ62_11910.
Apo-[acyl-carrier protein] => Acyl-carrier protein. CoA + Apo-[acyl-carrier protein] <=> Adenosine 3',5'-bisphosphate + Acyl-carrier protein (R01625, EC 2.7.8.7). Catalysed by holo-[acyl-carrier protein] synthase: EIZ62_12810.

Other genes on the map
EIZ62_00235: acyl carrier protein [K02078]
EIZ62_23020: acyl carrier protein [K02078]
EIZ62_31895: acyl carrier protein [K02078]
EIZ62_04635: acyl-ACP desaturase [K03921; EC 1.14.19.2, 1.14.19.11, 1.14.19.26]
